(R)-mevalonate degradation in Capnocytophaga granulosa

Class: Metabolic intermediate metabolism. Proteins placed by automatic annotation (unreviewed entries).

Sub-pathway: (S)-3-hydroxy-3-methylglutaryl-CoA from (R)-mevalonate
Step 1 of 1: hydroxymethylglutaryl-CoA reductase (EC 1.1.1.88). Genes: SAMN05444420_101294 (A0A1H2R0Z1)
  (R)-mevalonate + 2 NAD(+) + CoA = (3S)-3-hydroxy-3-methylglutaryl-CoA + 2 NADH + 2 H(+) [RHEA:14833]
